EMBL GEMs Weissella bombi R 53094: Glycolysis / Gluconeogenesis
Organism: Weissella bombi R 53094
17 reactions and 18 genes.
The model file names no subsystems; reactions are grouped by the subsystem or pathway that their identifiers have in BiGG, VMH, KEGG or MetaCyc, so a group may be only a fragment of its pathway.

1. Enolase, EC 4.2.1.11
   D-Glycerate 2-phosphate <-> H2O + Phosphoenolpyruvate  (cytosol)
   Genes: WP_092462722.1

2. Pyruvate kinase, EC 2.7.1.40
   ADP + H+ + Phosphoenolpyruvate -> ATP + Pyruvate  (cytosol)
   Genes: WP_092461946.1

3. Pyruvate dehydrogenase, EC 2.3.1.12
   CoA + NAD+ + Pyruvate -> Acetyl-CoA + CO2 + NADH  (cytosol)
   Genes: (WP_092461112.1 and WP_092461113.1 and WP_092461114.1) or (WP_092461111.1 and WP_092461112.1 and WP_092461113.1 and WP_092461114.1)

4. Fructose-bisphosphate aldolase, EC 4.1.2.13
   D-Fructose 1,6-bisphosphate <-> Dihydroxyacetone phosphate + Glyceraldehyde 3-phosphate  (cytosol)
   Genes: WP_092463245.1

5. Triose-phosphate isomerase, EC 5.3.1.1
   Dihydroxyacetone phosphate <-> Glyceraldehyde 3-phosphate  (cytosol)
   Genes: WP_092462431.1 or WP_092462726.1

6. Glyceraldehyde-3-phosphate dehydrogenase, EC 1.2.1.59
   Glyceraldehyde 3-phosphate + NAD+ + Phosphate <-> 3-Phospho-D-glyceroyl phosphate + H+ + NADH  (cytosol)
   Genes: WP_092462433.1

7. Phosphoglycerate kinase, EC 2.7.2.3
   3-Phospho-D-glycerate + ATP <-> 3-Phospho-D-glyceroyl phosphate + ADP  (cytosol)
   Genes: WP_092462431.1

8. Fructose-bisphosphatase, EC 3.1.3.11
   D-Fructose 1,6-bisphosphate + H2O -> D-Fructose 6-phosphate + Phosphate  (cytosol)

9. Glucose 6 phosphate isomerase, EC 5.3.1.9
   Beta D glucose 6 phosphate <-> D-Fructose 6-phosphate  (cytosol)

10. Glucose-6-phosphate isomerase, EC 5.3.1.9
   D-Glucose 6-phosphate <-> D-Fructose 6-phosphate  (cytosol)
   Genes: WP_092462776.1

11. Glycine-cleavage complex, EC 1.8.1.4
   NAD+ + Dihydrolipolprotein -> H+ + NADH + Lipoylprotein  (cytosol)
   Genes: WP_092461114.1

12. Phosphoglycerate mutase, EC 5.4.2.12
   D-Glycerate 2-phosphate <-> 3-Phospho-D-glycerate  (cytosol)
   Genes: WP_092461265.1 or WP_092461908.1 or WP_092462429.1 or WP_092463439.1

13. Glucose-6-phosphate phosphatase, EC 3.1.3.9
   D-Glucose 6-phosphate + H2O -> D-Glucose + Phosphate  (cytosol)
   Genes: WP_092461269.1

14. Hexokinase (D-glucose:ATP), EC 2.7.1.2
   ATP + D-Glucose -> ADP + D-Glucose 6-phosphate + H+  (cytosol)
   Genes: WP_092462515.1

15. Glycogen phosphorylase
   Glycogen + Phosphate -> D-Glucose 1-phosphate  (cytosol)

16. Glucose-1-phosphate adenylyltransferase, EC 2.7.7.27
   ATP + D-Glucose 1-phosphate + H+ -> ADPglucose + Diphosphate  (cytosol)
   Genes: WP_092462738.1

17. Glycogen synthase (ADPGlc), EC 2.4.1.21
   ADPglucose -> ADP + Glycogen + H+  (cytosol)

Genes: WP_092462722.1, WP_092463245.1, WP_092461269.1, WP_092462433.1, WP_092461114.1, WP_092462738.1, WP_092462515.1, WP_092461112.1, WP_092461113.1, WP_092461111.1, WP_092462776.1, WP_092462431.1, WP_092461265.1, WP_092461908.1, WP_092462429.1, WP_092463439.1, WP_092461946.1, WP_092462726.1